Purine nucleoside salvage in Gordonibacter massiliensis (ex Traore et al. 2017)

Class: Purine metabolism. Proteins placed by automatic annotation (unreviewed entries).

Member: purine-nucleoside phosphorylase (EC 2.4.2.1). Genes: H7313_07325 (A0A842JE03)
  a purine 2'-deoxy-D-ribonucleoside + phosphate = a purine nucleobase + 2-deoxy-alpha-D-ribose 1-phosphate [RHEA:36431]
